# Citrate cycle (TCA cycle) - Streptantibioticus cattleyicolor NRRL 8057 = DSM 46488
KEGG pathway scy00020
Organism: Streptantibioticus cattleyicolor NRRL 8057 = DSM 46488 (Prokaryotes > Bacteria > Actinomycetota > Streptantibioticus)
Derived from the reference map by orthology, which does not show that the pathway is active here.
Class: Metabolism > Carbohydrate metabolism

The citrate cycle (TCA cycle, Krebs cycle) is an important aerobic pathway for the final steps of the oxidation of carbohydrates and fatty acids. The cycle starts with acetyl-CoA, the activated form of acetate, derived from glycolysis and pyruvate oxidation for carbohydrates and from beta oxidation of fatty acids. The two-carbon acetyl group in acetyl-CoA is transferred to the four-carbon compound of oxaloacetate to form the six-carbon compound of citrate. In a series of reactions two carbons in citrate are oxidized to CO2 and the reaction pathway supplies NADH for use in the oxidative phosphorylation and other metabolic processes. The pathway also supplies important precursor metabolites including 2-oxoglutarate. At the end of the cycle the remaining four-carbon part is transformed back to oxaloacetate. According to the genome sequence data, many organisms seem to lack genes for the full cycle, but contain genes for specific segments.

Citrate cycle (TCA cycle, Krebs cycle) (module M00009, complete in this genome):
1. Acetyl-CoA + Oxaloacetate <=> Citrate. Citrate + CoA <=> Acetyl-CoA + H2O + Oxaloacetate (R00351, EC 2.3.3.1). Catalysed by citrate synthase: SCATT_08610, SCATT_08630, SCATT_18310, SCATT_23850.
2. Citrate <=> Isocitrate. Citrate <=> cis-Aconitate + H2O (R01325, EC 4.2.1.3). Catalysed by aconitate hydratase: SCATT_46620. Then: Isocitrate <=> cis-Aconitate + H2O (R01900, EC 4.2.1.3). Catalysed by aconitate hydratase: SCATT_46620. Alternatively: Citrate <=> Isocitrate (R01324, EC 4.2.1.3). Catalysed by aconitate hydratase: SCATT_46620.
3. Isocitrate => 2-Oxoglutarate. Isocitrate + NADP+ <=> Oxalosuccinate + NADPH + H+ (R01899, EC 1.1.1.42). Catalysed by isocitrate dehydrogenase: SCATT_p06340. Then: Oxalosuccinate <=> 2-Oxoglutarate + CO2 (R00268, EC 1.1.1.42). Catalysed by isocitrate dehydrogenase: SCATT_p06340. Alternatively: Isocitrate + NADP+ <=> 2-Oxoglutarate + CO2 + NADPH + H+ (R00267, EC 1.1.1.42). Catalysed by isocitrate dehydrogenase: SCATT_p06340.
4. 2-Oxoglutarate + Enzyme N6-(lipoyl)lysine => [Dihydrolipoyllysine-residue succinyltransferase] S-succinyldihydrolipoyllysine. 2-Oxoglutarate + Thiamin diphosphate <=> 3-Carboxy-1-hydroxypropyl-ThPP + CO2 (R00621, EC 1.2.4.2). Catalysed by multifunctional 2-oxoglutarate metabolism enzyme: SCATT_41150. Then: 3-Carboxy-1-hydroxypropyl-ThPP + Enzyme N6-(lipoyl)lysine <=> [Dihydrolipoyllysine-residue succinyltransferase] S-succinyldihydrolipoyllysine + Thiamin diphosphate (R03316, EC 1.2.4.2). Catalysed by multifunctional 2-oxoglutarate metabolism enzyme: SCATT_41150. Alternatively: 2-Oxoglutarate + Enzyme N6-(lipoyl)lysine <=> [Dihydrolipoyllysine-residue succinyltransferase] S-succinyldihydrolipoyllysine + CO2 (R01700, EC 1.2.4.2). Catalysed by multifunctional 2-oxoglutarate metabolism enzyme: SCATT_41150.
5. [Dihydrolipoyllysine-residue succinyltransferase] S-succinyldihydrolipoyllysine <=> Succinyl-CoA + Enzyme N6-(dihydrolipoyl)lysine. Succinyl-CoA + Enzyme N6-(dihydrolipoyl)lysine <=> CoA + [Dihydrolipoyllysine-residue succinyltransferase] S-succinyldihydrolipoyllysine (R02570, EC 2.3.1.61). Catalysed by 2-oxoglutarate dehydrogenase E2 component (dihydrolipoamide succinyltransferase): SCATT_p02480; multifunctional 2-oxoglutarate metabolism enzyme: SCATT_41150.
6. Enzyme N6-(dihydrolipoyl)lysine <=> Enzyme N6-(lipoyl)lysine. Enzyme N6-(dihydrolipoyl)lysine + NAD+ <=> Enzyme N6-(lipoyl)lysine + NADH + H+ (R07618, EC 1.8.1.4). Catalysed by dihydrolipoyl dehydrogenase: SCATT_01230, SCATT_13010.
  Alternative to steps 4-5: 2-Oxoglutarate <=> Succinyl-CoA. 2 Reduced ferredoxin + Succinyl-CoA + CO2 + 2 H+ <=> 2 Oxidized ferredoxin + 2-Oxoglutarate + CoA (R01197, EC 1.2.7.11, 1.2.7.3). Catalysed by 2-oxoglutarate/2-oxoacid ferredoxin oxidoreductase subunit alpha: SCATT_34940; 2-oxoglutarate/2-oxoacid ferredoxin oxidoreductase subunit beta: SCATT_34930.
7. Succinyl-CoA <=> Succinate. ATP + Succinate + CoA <=> ADP + Orthophosphate + Succinyl-CoA (R00405, EC 6.2.1.5). Catalysed by succinyl-CoA synthetase alpha subunit: SCATT_36930; succinyl-CoA synthetase beta subunit: SCATT_36920.
8. Succinate <=> Fumarate. Quinone + Succinate <=> Hydroquinone + Fumarate (R02164, EC 1.3.5.1). Catalysed by succinate dehydrogenase flavoprotein subunit: SCATT_37470, SCATT_39440, SCATT_50830; succinate dehydrogenase iron-sulfur subunit: SCATT_37460, SCATT_39430, SCATT_50820; succinate dehydrogenase cytochrome b subunit: SCATT_37490, SCATT_50840; succinate dehydrogenase membrane anchor subunit: SCATT_37480.
9. Fumarate <=> (S)-Malate. (S)-Malate <=> Fumarate + H2O (R01082, EC 4.2.1.2). Catalysed by fumarate hydratase, class I: SCATT_38980; fumarate hydratase, class II: SCATT_38970.
10. (S)-Malate <=> Oxaloacetate. (S)-Malate + NAD+ <=> Oxaloacetate + NADH + H+ (R00342, EC 1.1.1.37). Catalysed by malate dehydrogenase: SCATT_37030.

Pyruvate oxidation, pyruvate => acetyl-CoA (module M00307, complete in this genome):
1. Pyruvate + Thiamin diphosphate => 2-(alpha-Hydroxyethyl)thiamine diphosphate. Pyruvate + Thiamin diphosphate <=> 2-(alpha-Hydroxyethyl)thiamine diphosphate + CO2 (R00014, EC 1.2.4.1). Catalysed by pyruvate dehydrogenase E1 component subunit alpha: SCATT_44200; pyruvate dehydrogenase E1 component subunit beta: SCATT_44180; pyruvate dehydrogenase E1 component: SCATT_14820.
2. 2-(alpha-Hydroxyethyl)thiamine diphosphate + Enzyme N6-(lipoyl)lysine <=> [Dihydrolipoyllysine-residue acetyltransferase] S-acetyldihydrolipoyllysine + Thiamin diphosphate (R03270, EC 1.2.4.1). Catalysed by pyruvate dehydrogenase E1 component subunit alpha: SCATT_44200; pyruvate dehydrogenase E1 component subunit beta: SCATT_44180; pyruvate dehydrogenase E1 component: SCATT_14820.
3. [Dihydrolipoyllysine-residue acetyltransferase] S-acetyldihydrolipoyllysine <=> Acetyl-CoA + Enzyme N6-(dihydrolipoyl)lysine. Acetyl-CoA + Enzyme N6-(dihydrolipoyl)lysine <=> CoA + [Dihydrolipoyllysine-residue acetyltransferase] S-acetyldihydrolipoyllysine (R02569, EC 2.3.1.12). Catalysed by pyruvate dehydrogenase E2 component (dihydrolipoyllysine-residue acetyltransferase): SCATT_13020, SCATT_44190.
  Alternative to steps 1-3: Pyruvate => Acetyl-CoA. Pyruvate + CoA + NAD+ <=> Acetyl-CoA + CO2 + NADH + H+ (R00209, EC 1.2.1.104). Catalysed by pyruvate dehydrogenase E1 component subunit alpha: SCATT_44200; pyruvate dehydrogenase E1 component subunit beta: SCATT_44180; pyruvate dehydrogenase E1 component: SCATT_14820; dihydrolipoyl dehydrogenase: SCATT_01230, SCATT_13010; pyruvate dehydrogenase E2 component (dihydrolipoyllysine-residue acetyltransferase): SCATT_13020, SCATT_44190. Alternatively: 2 Reduced ferredoxin + Acetyl-CoA + CO2 + 2 H+ <=> 2 Oxidized ferredoxin + Pyruvate + CoA (R01196, EC 1.2.7.11). Catalysed by 2-oxoglutarate/2-oxoacid ferredoxin oxidoreductase subunit alpha: SCATT_34940; 2-oxoglutarate/2-oxoacid ferredoxin oxidoreductase subunit beta: SCATT_34930.
4. Enzyme N6-(dihydrolipoyl)lysine <=> Enzyme N6-(lipoyl)lysine. Reaction R07618 (SCATT_01230, SCATT_13010), as in step 6 of module M00009.

Further reactions:
  Oxaloacetate => Phosphoenolpyruvate. GTP + Oxaloacetate <=> GDP + Phosphoenolpyruvate + CO2 (R00431, EC 4.1.1.32). Catalysed by phosphoenolpyruvate carboxykinase (GTP): SCATT_38510.
  Oxaloacetate => Phosphoenolpyruvate. ITP + Oxaloacetate <=> IDP + Phosphoenolpyruvate + CO2 (R00726, EC 4.1.1.32). Catalysed by phosphoenolpyruvate carboxykinase (GTP): SCATT_38510.

Compounds on the reference map, across all species:
Pyruvate; Acetyl-CoA; 2-Oxoglutarate; Oxaloacetate; Succinate; Thiamin diphosphate; Phosphoenolpyruvate; Succinyl-CoA; Fumarate; (S)-Malate; Citrate; Isocitrate; cis-Aconitate; 2-(alpha-Hydroxyethyl)thiamine diphosphate; Oxalosuccinate; 3-Carboxy-1-hydroxypropyl-ThPP; Enzyme N6-(lipoyl)lysine; Enzyme N6-(dihydrolipoyl)lysine; [Dihydrolipoyllysine-residue succinyltransferase] S-succinyldihydrolipoyllysine; [Dihydrolipoyllysine-residue acetyltransferase] S-acetyldihydrolipoyllysine

Modules complete in this genome:
  Citrate cycle, first carbon oxidation, oxaloacetate => 2-oxoglutarate (M00010)
  Citrate cycle, second carbon oxidation, 2-oxoglutarate => oxaloacetate (M00011)
  Gluconeogenesis, oxaloacetate => fructose-6P (M00003)
  Citrate cycle (TCA cycle, Krebs cycle) (M00009)
  Pyruvate oxidation, pyruvate => acetyl-CoA (M00307)

Related pathways:
  Glycolysis / Gluconeogenesis; Ascorbate and aldarate metabolism; Fatty acid biosynthesis; Fatty acid degradation; Oxidative phosphorylation; Arginine biosynthesis; Alanine, aspartate and glutamate metabolism; Valine, leucine and isoleucine degradation; Tyrosine metabolism; D-Amino acid metabolism; Glyoxylate and dicarboxylate metabolism
